3',5'-cyclic di-GMP biosynthesis in Luteimonas granuli

Class: Purine metabolism. Proteins placed by automatic annotation (unreviewed entries).

Member: diguanylate cyclase (EC 2.7.7.65). Genes: FPZ22_02790 (A0A518N210)
  2 GTP = 3',3'-c-di-GMP + 2 diphosphate [RHEA:24898]
